Organism: Phaeobacter porticola. Proteins placed by automatic annotation (unreviewed entries).

Sub-pathway: 1-deoxy-D-xylulose 5-phosphate from D-glyceraldehyde 3-phosphate and pyruvate
Step 1 of 1: 1-deoxy-D-xylulose-5-phosphate synthase (EC 2.2.1.7). Genes: dxs_1 (PhaeoP97_03318, A0A1L3I9F9)
  D-glyceraldehyde 3-phosphate + pyruvate + H(+) = 1-deoxy-D-xylulose 5-phosphate + CO2 [RHEA:12605]

Pathway: 1-deoxy-D-xylulose 5-phosphate biosynthesis (metabolic intermediate biosynthesis) in Phaeobacter porticola.
